Organism: Methanocella arvoryzae MRE50. Proteins placed by automatic annotation (unreviewed entries).

Member: molybdopterin molybdotransferase (EC 2.10.1.1). Genes: moeA-1 (RCIX661, Q0W6D3)
  adenylyl-molybdopterin + molybdate = Mo-molybdopterin + AMP + H(+) [RHEA:35047]
Member: cyclic pyranopterin monophosphate synthase (EC 4.6.1.17). Genes: moaC (RCIX2358, Q0W2E1)
  (8S)-3',8-cyclo-7,8-dihydroguanosine 5'-triphosphate = cyclic pyranopterin phosphate + diphosphate [RHEA:49580]
Other members. Genes: moeA-2 (RCIX662, Q0W6D2)

Pathway: molybdopterin biosynthesis (cofactor biosynthesis) in Methanocella arvoryzae MRE50.
